Lipoprotein biosynthesis (diacylglyceryl transfer) in Mongoliibacter ruber

Class: Protein modification. Proteins placed by automatic annotation (unreviewed entries).

Member: phosphatidylglycerol--prolipoprotein diacylglyceryl transferase (EC 2.5.1.145). Genes: lgt (CLW00_10655, A0A2T0WL59)
  L-cysteinyl-[prolipoprotein] + a 1,2-diacyl-sn-glycero-3-phospho-(1'-sn-glycerol) = an S-1,2-diacyl-sn-glyceryl-L-cysteinyl-[prolipoprotein] + sn-glycerol 1-phosphate + H(+) [RHEA:56712]
